EMBL GEMs Mycobacterium celeriflavum DSM 46765: Nucleotide Salvage Pathway
Organism: Mycobacterium celeriflavum DSM 46765
81 reactions and 48 genes.
The model file names no subsystems; reactions are grouped by the subsystem or pathway that their identifiers have in BiGG, VMH, KEGG or MetaCyc, so a group may be only a fragment of its pathway.

- Adenosine + H+ + H2O → Inosine + Ammonium in the cytosol. Adenosine deaminase (EC 3.5.4.4), encoded by WP_082999776.1.
- H2O + Inosine → Hypoxanthine + D-Ribose in the cytosol. Inosine hydrolase (EC 3.2.2.8), encoded by WP_083000901.1.
- H2O + Hypoxanthine + NAD+ → H+ + NADH + Xanthine in the cytosol. Hypoxanthine dehydrogenase (EC 1.17.1.4), encoded by WP_083006638.1.
- Phosphate + Xanthosine ⇌ Alpha-D-Ribose 1-phosphate + Xanthine in the cytosol. Purine-nucleoside phosphorylase (Xanthosine) (EC 2.4.2.1), encoded by WP_082999771.1.
- Adenosine + Phosphate ⇌ Adenine + Alpha-D-Ribose 1-phosphate in the cytosol. Purine-nucleoside phosphorylase (Adenosine) (EC 2.4.2.1), encoded by WP_082999771.1.
- Adenine + H+ + H2O → Hypoxanthine + Ammonium in the cytosol. Adenine deaminase (EC 3.5.4.2), encoded by WP_083002103.1.
- Hypoxanthine + 5-Phospho-alpha-D-ribose 1-diphosphate → IMP + Diphosphate in the cytosol. Hypoxanthine phosphoribosyltransferase (Hypoxanthine) (EC 2.4.2.8), encoded by WP_067222180.1.
- Inosine + Phosphate ⇌ Hypoxanthine + Alpha-D-Ribose 1-phosphate in the cytosol. Purine-nucleoside phosphorylase (Inosine) (EC 2.4.2.15), encoded by WP_082999771.1.
- Deoxyinosine + Phosphate ⇌ 2-Deoxy-D-ribose 1-phosphate + Hypoxanthine in the cytosol. Purine-nucleoside phosphorylase (Deoxyinosine) (EC 2.4.2.4), encoded by WP_082999771.1.
- Deoxyadenosine + Phosphate ⇌ 2-Deoxy-D-ribose 1-phosphate + Adenine in the cytosol. Purine-nucleoside phosphorylase (Deoxyadenosine) (EC 2.4.2.1), encoded by WP_082999771.1.
- Deoxyguanosine + Phosphate ⇌ 2-Deoxy-D-ribose 1-phosphate + Guanine in the cytosol. Purine-nucleoside phosphorylase (Deoxyguanosine) (EC 2.4.2.4), encoded by WP_082999771.1.
- Phosphate + Thymidine ⇌ 2-Deoxy-D-ribose 1-phosphate + Thymine in the cytosol. Thymidine phosphorylase (EC 2.4.2.4), encoded by WP_082999777.1.
- Guanine + H+ + H2O → Ammonium + Xanthine in the cytosol. Guanine deaminase (EC 3.5.4.3), encoded by WP_067214384.1.
- H2O + NAD+ + Xanthine → H+ + NADH + Urate in the cytosol. Xanthine dehydrogenase (EC 1.17.1.4), encoded by WP_083004219.1 or WP_083006638.1.
- 5-Phospho-alpha-D-ribose 1-diphosphate + Xanthine → Diphosphate + Xanthosine 5'-phosphate in the cytosol. Xanthine phosphoribosyltransferase (EC 2.4.2.8), no gene assigned.
- Guanosine + Phosphate ⇌ Guanine + Alpha-D-Ribose 1-phosphate in the cytosol. Purine-nucleoside phosphorylase (Guanosine) (EC 2.4.2.15), encoded by WP_082999771.1.
- Adenine + 5-Phospho-alpha-D-ribose 1-diphosphate → AMP + Diphosphate in the cytosol. Adenine phosphoribosyltransferase (EC 2.4.2.8), encoded by WP_083001450.1.
- AMP + ATP ⇌ 2 ADP in the cytosol. Adenylate kinase (EC 2.7.4.3), encoded by WP_083000994.1.
- AMP + GTP ⇌ ADP + GDP in the cytosol. Adentylate kinase (GTP) (EC 2.7.4.4), encoded by WP_083000994.1.
- ATP → CAMP + Diphosphate in the cytosol. Adenylate cyclase (EC 4.6.1.1), encoded by WP_067221558.1 or WP_067221905.1 or WP_082949209.1 or WP_083000413.1 or WP_083005049.1 or (WP_067215841.1 and WP_083000266.1).
- CAMP + H2O → AMP + H+ in the cytosol. 3',5'-cyclic-nucleotide phosphodiesterase (EC 3.1.4.53), no gene assigned.
- Adenosine + ATP → ADP + AMP + H+ in the cytosol. Adenosine kinase (EC 2.7.1.74), encoded by WP_083000736.1.
- 2 ATP + H+ → P1,P4-Bis(5'-adenosyl) tetraphosphate + Diphosphate in the cytosol. Ap4A synthetase (EC 2.7.7), encoded by WP_083004657.1 or WP_083005058.1.
- P1,P4-Bis(5'-adenosyl) tetraphosphate + H2O → 2 ADP + 2 H+ in the cytosol. Ap4A hydrolase (EC 3.6.1.41), no gene assigned.
- ATP + H+ + H2O → ITP + Ammonium in the cytosol. ATP amine hydrolysis (spontaneous) (EC 3.5.4.18), spontaneous (no gene).
- AMP + ITP ⇌ ADP + IDP in the cytosol. Adentylate kinase (ITP), encoded by WP_083000994.1.
- H2O + ITP → H+ + IDP + Phosphate in the cytosol. Nucleoside-triphosphatase (ITP) (EC 3.6.1.5), encoded by WP_083004916.1.
- H2O + ITP → H+ + IMP + Diphosphate in the cytosol. Nucleoside triphosphate pyrophosphorylase (itp) (EC 3.6.1.8), encoded by WP_083004151.1.
- Cytosine + H+ + H2O → Ammonium + Uracil in the cytosol. Cytosine deaminase (EC 3.5.4.1), encoded by WP_067219343.1.
- 5-Phospho-alpha-D-ribose 1-diphosphate + Uracil → Diphosphate + UMP in the cytosol. Uracil phosphoribosyltransferase (EC 2.4.2.9), encoded by WP_082999773.1 or WP_083001526.1.
- ATP + UMP ⇌ ADP + UDP in the cytosol. UMP kinase (EC 2.7.4.4), encoded by WP_067225036.1 or WP_083004362.1.
- Cytidine + H+ + H2O → Ammonium + Uridine in the cytosol. Cytidine deaminase (EC 3.5.4.5), encoded by WP_082999778.1.
- ATP + Uridine → ADP + H+ + UMP in the cytosol. Uridine kinase  ATPUridine (EC 2.7.1.48), no gene assigned.
- ATP + CMP ⇌ ADP + CDP in the cytosol. Cytidylate kinase (CMP) (EC 2.7.4.25), encoded by WP_083004362.1.
- ATP + CDP ⇌ ADP + CTP in the cytosol. Nucleoside-diphosphate kinase (ATP:CDP) (EC 2.7.4.6), encoded by WP_083001311.1.
- CTP + H2O → CDP + H+ + Phosphate in the cytosol. Nucleoside-triphosphatase (CTP) (EC 3.6.1.5), encoded by WP_083004916.1.
- CDP + Reduced thioredoxin → DCDP + H2O + Oxidized thioredoxin in the cytosol. Ribonucleoside-diphosphate reductase (CDP) (EC 1.17.4.1), encoded by WP_067223667.1 or WP_083000094.1 or (WP_067214223.1 and WP_083001944.1).
- ATP + DCMP ⇌ ADP + DCDP in the cytosol. Cytidylate kinase (dCMP) (EC 2.7.4.25), encoded by WP_083004362.1.
- ATP + DCDP ⇌ ADP + DCTP in the cytosol. Nucleoside-diphosphate kinase (ATP:dCDP) (EC 2.7.4.6), encoded by WP_083001311.1.
- DCTP + H+ + H2O → DUTP + Ammonium in the cytosol. DCTP deaminase (EC 3.5.4.13), encoded by WP_059098673.1.
- DUTP + H2O → DUMP + H+ + Diphosphate in the cytosol. DUTP diphosphatase (EC 3.6.1.23), encoded by WP_082999965.1.
- DUMP + 5,10-Methylenetetrahydrofolate → 7,8-Dihydrofolate + DTMP in the cytosol. Thymidylate synthase (EC 2.1.1.45), encoded by WP_082999913.1 or WP_082999916.1 or WP_083000860.1.
- ATP + DTMP ⇌ ADP + DTDP in the cytosol. DTMP kinase (EC 2.7.4.9), encoded by WP_083004975.1.
- ATP + DTDP ⇌ ADP + DTTP in the cytosol. Nucleoside-diphosphate kinase (ATP:dTDP) (EC 2.7.4.6), encoded by WP_083001311.1.
- DTTP + H2O → DTMP + H+ + Diphosphate in the cytosol. Nucleoside triphosphate pyrophosphorylase (dttp) (EC 3.6.1.19), encoded by WP_083004433.1.
- ATP + DUDP ⇌ ADP + DUTP in the cytosol. Nucleoside-diphosphate kinase (ATP:dUDP) (EC 2.7.4.6), encoded by WP_083001311.1.
- DCTP + H2O → DCMP + H+ + Diphosphate in the cytosol. Nucleoside triphosphate pyrophosphorylase (dctp) (EC 3.6.1.65), encoded by WP_067221976.1 or WP_082999781.1 or WP_083004433.1.
- CTP + H2O → CMP + H+ + Diphosphate in the cytosol. Nucleoside triphosphate pyrophosphorylase (ctp) (EC 3.6.1.8), encoded by WP_067221976.1 or WP_082999781.1 or WP_083004433.1.
- CTP + Reduced thioredoxin → DCTP + H2O + Oxidized thioredoxin in the cytosol. Ribonucleoside triphosphate reductase  CTP (EC 1.17.4.2), encoded by WP_067223667.1.
- Deoxyadenosine + H+ + H2O → Deoxyinosine + Ammonium in the cytosol. Deoxyadenosine deaminase (EC 3.5.4.4), no gene assigned.
- GTP + 2 H2O → GMP + 2 H+ + 2 Phosphate in the cytosol. GTP diphosphohydrolase (EC 3.6.1.5), encoded by WP_083001640.1.
- ATP + GMP ⇌ ADP + GDP in the cytosol. Guanylate kinase (GMP:ATP) (EC 2.7.4.8), encoded by WP_067216270.1.
- GTP + H+ + H2O → Ammonium + XTP in the cytosol. GTP amine hydrolysis (spontaneous), spontaneous (no gene).
- H2O + XTP → H+ + Diphosphate + Xanthosine 5'-phosphate in the cytosol. Nucleoside triphosphate pyrophosphorylase (xtp) (EC 3.6.1.66), encoded by WP_083004151.1.
- GTP → 3',5'-Cyclic GMP + Diphosphate in the cytosol. Guanylate cyclase (EC 4.6.1.2), encoded by WP_083000413.1.
- 3',5'-Cyclic GMP + H2O → GMP + H+ in the cytosol. 3',5'-cyclic-nucleotide phosphodiesterase (EC 3.1.4.35), no gene assigned.
- ATP + GDP ⇌ ADP + GTP in the cytosol. Nucleoside-diphosphate kinase (ATP:GDP) (EC 2.7.4.6), encoded by WP_083001311.1.
- ATP + UDP ⇌ ADP + UTP in the cytosol. Nucleoside-diphosphate kinase (ATP:UDP) (EC 2.7.4.6), encoded by WP_083001311.1.
- H2O + UTP → H+ + Diphosphate + UMP in the cytosol. Nucleoside triphosphate pyrophosphorylase (utp) (EC 3.6.1.8), encoded by WP_083004433.1.
- Reduced thioredoxin + UTP → DUTP + H2O + Oxidized thioredoxin in the cytosol. Ribonucleoside triphosphate reductase  UTP (EC 1.17.4.2), encoded by WP_067223667.1.
- ATP + H+ + Nicotinate D-ribonucleotide ⇌ Deamino-NAD+ + Diphosphate in the cytosol. Nicotinate-nucleotide adenylyltransferase (EC 2.7.7.18), encoded by WP_083001283.1.
- GTP + H2O → GDP + H+ + Phosphate in the cytosol. Nucleoside-triphosphatase (GTP) (EC 3.6.5.6), encoded by WP_083004916.1.
- GTP + H2O → GMP + H+ + Diphosphate in the cytosol. Nucleoside triphosphate pyrophosphorylase (gtp) (EC 3.6.1.8), encoded by WP_083004433.1.
- ATP + H2O → AMP + H+ + Diphosphate in the cytosol. Nucleoside triphosphate pyrophosphorylase (atp) (EC 3.6.1.8), encoded by WP_083004433.1.
- GTP + H2O → Guanosine + Inorganic triphosphate in the cytosol. Nucleoside triphosphate tripolyhydrolase, encoded by WP_083001387.1.
- ADP + Reduced thioredoxin → DADP + H2O + Oxidized thioredoxin in the cytosol. Ribonucleoside-diphosphate reductase (ADP) (EC 1.17.4.1), encoded by WP_067223667.1 or WP_083000094.1.
- ATP + DAMP ⇌ ADP + DADP in the cytosol. Deoxyadenylate kinase (EC 2.7.4.3), encoded by WP_083000088.1.
- ATP + DADP ⇌ ADP + DATP in the cytosol. Nucleoside-diphosphate kinase (ATP:dADP) (EC 2.7.4.6), encoded by WP_083001311.1.
- DATP + H+ + H2O → DITP + Ammonium in the cytosol. DATP amine hydrolysis (spontaneous), spontaneous (no gene).
- DITP + H2O → DIMP + H+ + Diphosphate in the cytosol. Nucleoside triphosphate pyrophosphorylase (ditp) (EC 3.6.1.66), encoded by WP_083004151.1.
- DIMP + H2O → Deoxyinosine + Phosphate in the cytosol. 5'-nucleotidase (dIMP), no gene assigned.
- DATP + H2O → DAMP + H+ + Diphosphate in the cytosol. Nucleoside triphosphate pyrophosphorylase (datp) (EC 3.6.1.19), encoded by WP_083004433.1.
- GDP + Reduced thioredoxin → DGDP + H2O + Oxidized thioredoxin in the cytosol. Ribonucleoside-diphosphate reductase (GDP) (EC 1.17.4.1), encoded by WP_067223667.1 or WP_083000094.1 or (WP_067214223.1 and WP_083001944.1).
- ATP + DGMP ⇌ ADP + DGDP in the cytosol. Deoxyguanylate kinase (dGMP:ATP) (EC 2.7.4.8), encoded by WP_067216270.1.
- ATP + DGDP ⇌ ADP + DGTP in the cytosol. Nucleoside-diphosphate kinase (ATP:dGDP) (EC 2.7.4.6), encoded by WP_083001311.1.
- DGTP + H2O → DGMP + H+ + Diphosphate in the cytosol. Nucleoside triphosphate pyrophosphorylase (dgtp) (EC 3.6.1.19), encoded by WP_083004433.1.
- DGTP + H2O → Deoxyguanosine + Inorganic triphosphate in the cytosol. Nucleoside triphosphate tripolyhydrolase (EC 3.1.5.1), encoded by WP_083001387.1.
- Reduced thioredoxin + UDP → DUDP + H2O + Oxidized thioredoxin in the cytosol. Ribonucleoside-diphosphate reductase (UDP) (EC 1.17.4.1), encoded by WP_067223667.1 or WP_083000094.1.
- ATP + Reduced thioredoxin → DATP + H2O + Oxidized thioredoxin in the cytosol. Ribonucleoside triphosphate reductase  ATP (EC 1.17.4.2), encoded by WP_067223667.1.
- GTP + Reduced thioredoxin → DGTP + H2O + Oxidized thioredoxin in the cytosol. Ribonucleoside triphosphate reductase  GTP (EC 1.17.4.2), encoded by WP_067223667.1.
- GTP + Flavodoxin (reduced) - obsolete → DGTP + H2O + Flavodoxin (oxidized) - obsolete in the cytosol. Ribonucleoside-triphosphate reductase (GTP) (flavodoxin), no gene assigned.

Genes: WP_082999776.1, WP_083002103.1, WP_083000994.1, WP_067221558.1, WP_067221905.1, WP_082949209.1, WP_083000413.1, WP_083005049.1, WP_067215841.1, WP_083000266.1, WP_083000736.1, WP_083001450.1, WP_083004657.1, WP_083005058.1, WP_067219343.1, WP_082999778.1, WP_083004362.1, WP_083000088.1, WP_059098673.1, WP_067216270.1, WP_083004975.1, WP_082999965.1, WP_083001640.1, WP_067214384.1, WP_083006638.1, WP_067222180.1, WP_083000901.1, WP_083001311.1, WP_083001283.1, WP_083004916.1, WP_083004433.1, WP_083004151.1, WP_067221976.1, WP_082999781.1, WP_083001387.1, WP_082999771.1, WP_067223667.1, WP_083000094.1, WP_067214223.1, WP_083001944.1, WP_082999777.1, WP_082999913.1, WP_082999916.1, WP_083000860.1, WP_067225036.1, WP_082999773.1, WP_083001526.1, WP_083004219.1